EMBL GEMs Rhizobium alamii YR540: Alternate Carbon Metabolism
Organism: Rhizobium alamii YR540
119 reactions and 126 genes.
The model file names no subsystems; reactions are grouped by the subsystem or pathway that their identifiers have in BiGG, VMH, KEGG or MetaCyc, so a group may be only a fragment of its pathway.

1. 2-dehydro-D-gluconate reductase (NADH)
   H+ + NADH + 2-Dehydro-D-gluconate → D-Gluconate + NAD+  (cytosol)
   Genes: WP_037104548.1

2. 5-dehydro-D-gluconate reductase, EC 1.1.1.69
   5-Dehydro-D-gluconate + H+ + NADPH ⇌ D-Gluconate + NADP+  (cytosol)
   Genes: WP_037097827.1 or WP_037107035.1

3. Gluconokinase, EC 2.7.1.12
   ATP + D-Gluconate → 6-Phospho-D-gluconate + ADP + H+  (cytosol)
   Genes: WP_037109068.1 or WP_051942121.1

4. 2-dehydro-D-gluconate reductase (NADPH), EC 1.1.1.215
   H+ + NADPH + 2-Dehydro-D-gluconate → D-Gluconate + NADP+  (cytosol)
   Genes: WP_037104548.1

5. 2hh24dd hydratase
   H2O + 2-Hydroxyhepta-2-4-dienedioate → 2,4-Dihydroxyhept-2-enedioate  (cytosol)

6. 2,4-dihydroxyhept-2-ene-1,7-dioic acid aldolase, EC 4.1.2.52
   2,4-Dihydroxyhept-2-enedioate → Pyruvate + Succinic semialdehyde  (cytosol)
   Genes: WP_037097007.1 or WP_037107037.1 or (WP_037097007.1 and WP_037107037.1)

7. 2-dehydro-3-deoxy-6-phosphogalactonate aldolase, EC 4.1.2.55
   2-Dehydro-3-deoxy-D-galactonate 6-phosphate ⇌ Glyceraldehyde 3-phosphate + Pyruvate  (cytosol)
   Genes: WP_037105812.1

8. Methylisocitrate lyase, EC 4.1.3.30
   Methylisocitrate ⇌ Pyruvate + Succinate  (cytosol)
   Genes: WP_037095421.1

9. Propanoyl-CoA: succinate CoA-transferase, EC 2.8.3.1
   Propanoyl-CoA + Succinate → Propionate (n-C3:0) + Succinyl-CoA  (cytosol)
   Genes: WP_037098115.1 or WP_037110059.1

10. Acetate-CoA ligase (ADP-forming), EC 6.2.1.13
   ATP + CoA + Propionate (n-C3:0) → ADP + Phosphate + Propanoyl-CoA  (cytosol)
   Genes: WP_037102173.1

11. 2-methylcitrate synthase, EC 2.3.3.5
   H2O + Oxaloacetate + Propanoyl-CoA → 2-Methylcitrate + CoA + H+  (cytosol)

12. 2-methylcitrate dehydratase, EC 4.2.1.79
   2-Methylcitrate → Cis-2-Methylaconitate + H2O  (cytosol)
   Genes: WP_037097586.1

13. 2-methylisocitrate dehydratase, EC 4.2.1.99
   Cis-2-Methylaconitate + H2O ⇌ Methylisocitrate  (cytosol)
   Genes: WP_037101813.1

14. Phosphate acetyltransferase, EC 2.3.1.8
   Phosphate + Propanoyl-CoA → CoA + Propanoyl phosphate  (cytosol)

15. Propionate kinase, EC 2.7.2.15
   ADP + Propanoyl phosphate ⇌ ATP + Propionate (n-C3:0)  (cytosol)
   Genes: WP_037100791.1 or WP_037103929.1

16. Methylmalonyl-CoA mutase
   Succinyl-CoA → (S)-Methylmalonyl-CoA  (cytosol)
   Genes: WP_037098455.1

17. Methylmalonyl-CoA decarboxylase, EC 4.1.1.9
   H+ + (S)-Methylmalonyl-CoA → CO2 + Propanoyl-CoA  (cytosol)

18. Methylmalonyl-CoA epimerase, EC 5.1.99.1
   (R)-Methylmalonyl-CoA ⇌ (S)-Methylmalonyl-CoA  (cytosol)
   Genes: WP_037096595.1

19. Methylmalonyl-CoA mutase, EC 5.4.99.2
   Succinyl-CoA → (R)-Methylmalonyl-CoA  (cytosol)
   Genes: WP_037098455.1

20. 3-hydroxycinnamate hydroxylase, EC 1.14.13.127
   3-hydroxycinnamic acid + H+ + NADH + O2 → 2,3-dihydroxicinnamic acid + H2O + NAD+  (cytosol)
   Genes: WP_007825709.1

21. 2,3-dihydroxycinnamate 1,2-dioxygenase, EC 1.13.11.16
   2,3-dihydroxicinnamic acid + O2 → H+ + 2-hydroxy-6-ketononatrienedioate  (cytosol)

22. 2-hydroxy-6-ketononotrienedioate hydrolase, EC 3.7.1.14
   H2O + 2-hydroxy-6-ketononatrienedioate → Fumarate + H+ + 2-Oxopent-4-enoate  (cytosol)
   Genes: WP_037097153.1

23. 2-oxopent-4-enoate hydratase, EC 4.2.1.80
   H2O + 2-Oxopent-4-enoate → 4-Hydroxy-2-oxopentanoate  (cytosol)
   Genes: WP_037102032.1

24. 4-hydroxy-2-oxopentanoate aldolase, EC 4.1.3.39
   4-Hydroxy-2-oxopentanoate → Acetaldehyde + Pyruvate  (cytosol)

25. Aldehyde dehydrogenase (acetaldehyde, NAD), EC 1.2.1.5
   Acetaldehyde + H2O + NAD+ → Acetate + 2 H+ + NADH  (cytosol)
   Genes: WP_037096469.1 or WP_037098022.1 or WP_037101922.1 or WP_037103239.1 or WP_037104778.1 or WP_037107290.1

26. Aldehyde dehydrogenase (acetaldehyde, NADP), EC 1.2.1.5
   Acetaldehyde + H2O + NADP+ → Acetate + 2 H+ + NADPH  (cytosol)
   Genes: WP_037103239.1

27. Arabinose-5-phosphate isomerase, EC 5.3.1.13
   D-Ribulose 5-phosphate ⇌ D-Arabinose 5-phosphate  (cytosol)
   Genes: WP_037103592.1

28. N-acetylmuramate 6-phosphate hydrolase, EC 4.2.1.126
   N-acetylmuramate 6-phosphate + H2O → N-Acetyl-D-glucosamine 6-phosphate + D-Lactate  (cytosol)

29. N-acetylglucosamine-6-phosphate deacetylase, EC 3.5.1.25
   N-Acetyl-D-glucosamine 6-phosphate + H2O → Acetate + D-Glucosamine 6-phosphate  (cytosol)
   Genes: WP_037101957.1

30. Glucosamine-6-phosphate deaminase, EC 3.5.99.6
   D-Glucosamine 6-phosphate + H2O → D-Fructose 6-phosphate + Ammonium  (cytosol)
   Genes: WP_037098746.1

31. Mannose-6-phosphate isomerase, EC 5.3.1.8
   D-Mannose 6-phosphate ⇌ D-Fructose 6-phosphate  (cytosol)
   Genes: WP_037104255.1

32. Sorbitol-6-phosphate dehydrogenase, EC 1.1.1.140
   NAD+ + D-Sorbitol 6-phosphate ⇌ D-Fructose 6-phosphate + H+ + NADH  (cytosol)
   Genes: WP_037097054.1

33. N-acetylmannosamine 6-phosphate epimerase, EC 5.1.3.9
   N-Acetyl-D-mannosamine 6-phosphate ⇌ N-Acetyl-D-glucosamine 6-phosphate  (cytosol)
   Genes: WP_037107188.1

34. N-Acetylneuraminate lyase, EC 4.1.3.3
   N-Acetylneuraminate → N-Acetyl-D-mannosamine + Pyruvate  (cytosol)

35. N-acetyl-D-mannosamine kinase, EC 2.7.1.60
   N-Acetyl-D-mannosamine + ATP → N-Acetyl-D-mannosamine 6-phosphate + ADP + H+  (cytosol)
   Genes: WP_037107177.1

36. Adenosine hydrolase, EC 3.2.2.8
   Adenosine + H2O → Adenine + D-Ribose  (cytosol)
   Genes: WP_037099316.1

37. Ribokinase, EC 2.7.1.15
   ATP + D-Ribose → ADP + H+ + Alpha-D-Ribose 5-phosphate  (cytosol)
   Genes: WP_037097542.1 or WP_037098702.1 or WP_037100940.1 or WP_037102676.1

38. Phosphopentomutase, EC 5.4.2, 5.4.2.2, 5.4.2.7
   Alpha-D-Ribose 1-phosphate ⇌ Alpha-D-Ribose 5-phosphate  (cytosol)
   Genes: WP_037100566.1

39. Alcohol dehydrogenase (methanol), EC 1.1.1.244
   Methanol + NAD+ ⇌ Formaldehyde + H+ + NADH  (cytosol)
   Genes: WP_037104145.1

40. Alcohol dehydrogenase (glycerol), EC 1.1.1.72
   D-Glyceraldehyde + H+ + NADH ⇌ Glycerol + NAD+  (cytosol)
   Genes: WP_007826120.1 or WP_037099699.1

41. Glycerol kinase, EC 2.7.1.30
   ATP + Glycerol → ADP + Glycerol 3-phosphate + H+  (cytosol)
   Genes: WP_037097369.1 or WP_037104878.1 or WP_037108418.1

42. Glycerol-3-phosphate dehydrogenase (NADP), EC 1.1.1.94
   Glycerol 3-phosphate + NADP+ ⇌ Dihydroxyacetone phosphate + H+ + NADPH  (cytosol)
   Genes: WP_037101758.1

43. Alkaline phosphatase, EC 3.1.3.2
   Dihydroxyacetone phosphate + H2O → Dihydroxyacetone + Phosphate  (cytosol)
   Genes: WP_037102352.1

44. Rhamnulose-1-phosphate aldolase, EC 4.1.2.19
   L-Rhamnulose 1-phosphate ⇌ Dihydroxyacetone phosphate + L-Lactaldehyde  (cytosol)
   Genes: WP_037106301.1

45. Lactaldehyde dehydrogenase, EC 1.2.1.22
   H2O + L-Lactaldehyde + NAD+ → 2 H+ + L-Lactate + NADH  (cytosol)
   Genes: WP_007826120.1 or WP_037096469.1 or WP_037098022.1 or WP_037103239.1 or WP_037104979.1 or WP_037107290.1

46. Lacaldehyde reductase (S-propane-1,2-diol forming), EC 1.1.1.77
   H+ + L-Lactaldehyde + NADH ⇌ (S)-Propane-1,2-diol + NAD+  (cytosol)
   Genes: WP_037095631.1 or WP_037104145.1

47. Glycerol-3-phosphatase, EC 3.1.3.21
   Glycerol 3-phosphate + H2O → Glycerol + Phosphate  (cytosol)
   Genes: WP_007825773.1

48. Alcohol dehydrogenase (butanol), EC 1.1.1, 1.1.1.-
   NAD+ + Butanol ⇌ Butanal + H+ + NADH  (cytosol)
   Genes: WP_037099699.1 or WP_037104145.1

49. Aldehyde dehydrogenase (butanal, NAD)
   Butanal + H2O + NAD+ → Butyrate (n-C4:0) + 2 H+ + NADH  (cytosol)
   Genes: WP_037096469.1 or WP_037098022.1

50. Aldehyde dehydrogenase (propanal, NADP)
   H2O + NADP+ + Propanal → 2 H+ + NADPH + Propionate (n-C3:0)  (cytosol)
   Genes: WP_037103239.1

51. Allantoate amidohydrolase, EC 3.5.3.9
   Allantoate + 2 H+ + 2 H2O → CO2 + 2 Ammonium + (-)-Ureidoglycolate  (cytosol)
   Genes: WP_037100828.1

52. L-fucose isomerase, EC 5.3.1.3
   D Arabinose ⇌ D-Ribulose  (cytosol)
   Genes: WP_037100895.1

53. Arginine deiminase, EC 3.5.3.6
   L-Arginine + H2O → L-Citrulline + Ammonium  (cytosol)
   Genes: WP_007818362.1

54. 3,5-cyclic-nucleotide phosphodiesterase
   H2O + Cyclic diguanosine monophosphate → H+ + 5-Phosphoguanylyl(3->5)guanosine  (cytosol)
   Genes: WP_007822479.1 or WP_007824537.1 or WP_037095786.1 or WP_037098557.1 or WP_037100267.1 or WP_037103899.1 or WP_037104802.1 or WP_037105482.1

55. Cytidine hydrolase, EC 3.2.2.8
   Cytidine + H2O → Cytosine + D-Ribose  (cytosol)
   Genes: WP_037099316.1 or WP_037100859.1 or WP_037107240.1

56. Deoxyribokinase, EC 2.7.1.15
   ATP + Deoxyribose → 2-Deoxy-D-ribose 5-phosphate + ADP + H+  (cytosol)
   Genes: WP_037098702.1

57. Deoxyribose-phosphate aldolase, EC 4.1.2.4
   2-Deoxy-D-ribose 5-phosphate → Acetaldehyde + Glyceraldehyde 3-phosphate  (cytosol)
   Genes: WP_037100560.1

58. Phosphopentomutase 2 (deoxyribose), EC 5.4.2.7
   2-Deoxy-D-ribose 1-phosphate ⇌ 2-Deoxy-D-ribose 5-phosphate  (cytosol)
   Genes: WP_037100566.1

59. D(-)-tartrate dehydratase, EC 4.2.1.81
   D-tartrate → H2O + Oxaloacetate  (cytosol)
   Genes: WP_037097137.1 or WP_037102803.1

60. Formyl-CoA Transferase, EC 2.8.3.16
   Formyl-CoA + Oxalate ⇌ Formate + Oxalyl-CoA  (cytosol)
   Genes: WP_051942068.1

61. Glycerol-2-phosphate phosphatase, EC 3.1.3.19
   Glycerol 2-phosphate + H2O → Glycerol + Phosphate  (cytosol)
   Genes: WP_037097297.1 or WP_037103723.1

62. Galactarate dehydratase, EC 4.2.1.42
   D-Galactarate → 5-Dehydro-4-deoxy-D-glucarate + H2O  (cytosol)
   Genes: WP_037101106.1

63. 5-dehydro-4-deoxyglucarate aldolase, EC 4.1.2.20
   5-Dehydro-4-deoxy-D-glucarate → 2-Hydroxy-3-oxopropanoate + Pyruvate  (cytosol)
   Genes: WP_037097007.1

64. Hydroxypyruvate isomerase, EC 5.3.1.22
   Hydroxypyruvate ⇌ 2-Hydroxy-3-oxopropanoate  (cytosol)
   Genes: WP_037097594.1 or WP_037104422.1

65. Tartronate semialdehyde reductase, EC 1.1.1.60
   2-Hydroxy-3-oxopropanoate + H+ + NADH ⇌ (R)-Glycerate + NAD+  (cytosol)
   Genes: WP_037104420.1 or WP_037104481.1

66. L-galactonate oxidoreductase, EC 1.1.1.
   L-Galactonate + NAD+ → H+ + NADH + D-Tagaturonate  (cytosol)
   Genes: WP_037101092.1 or WP_051942016.1

67. Glucuronate isomerase (D-galacturonate), EC 5.3.1.12
   D-Galacturonate ⇌ D-Tagaturonate  (cytosol)
   Genes: WP_037100364.1

68. Galactonate dehydratase, EC 4.2.1.6
   D-Galactonate → 2-Dehydro-3-deoxy-D-galactonate + H2O  (cytosol)
   Genes: WP_037103297.1 or WP_037105812.1

69. 2-dehydro-3-deoxygalactonokinase, EC 2.7.1.58
   2-Dehydro-3-deoxy-D-galactonate + ATP → 2-Dehydro-3-deoxy-D-galactonate 6-phosphate + ADP + H+  (cytosol)
   Genes: WP_037105810.1

70. A-galactosidase (melibiose), EC 3.2.1.22
   H2O + Melibiose → D-Galactose + D-Glucose  (cytosol)
   Genes: WP_007816894.1 or WP_037097554.1

71. Galactokinase, EC 2.7.1.6
   ATP + D-Galactose ⇌ ADP + Alpha-D-Galactose 1-phosphate + H+  (cytosol)

72. UDPglucose--hexose-1-phosphate uridylyltransferase, EC 2.7.7.12
   Alpha-D-Galactose 1-phosphate + UDPglucose ⇌ D-Glucose 1-phosphate + UDPgalactose  (cytosol)

73. Phosphoglucomutase, EC 5.4.2.5
   D-Glucose 1-phosphate ⇌ D-Glucose 6-phosphate  (cytosol)
   Genes: WP_007823215.1 or WP_037096015.1 or WP_037096821.1 or WP_037103321.1

74. Alpha,alpha-trehalose-phosphate synthase (UDP-forming), EC 2.4.1.15
   D-Glucose 6-phosphate + UDPglucose → H+ + Alpha,alpha'-Trehalose 6-phosphate + UDP  (cytosol)
   Genes: WP_037100789.1

75. Trehalose-6-phosphate hydrolase, EC 3.2.1.93
   H2O + Alpha,alpha'-Trehalose 6-phosphate → D-Glucose 6-phosphate + D-Glucose  (cytosol)
   Genes: WP_037108997.1

76. Xylose isomerase, EC 5.3.1.5
   D-Glucose ⇌ D-Fructose  (cytosol)
   Genes: WP_037103390.1

77. Hexokinase (D-fructose:ATP), EC 2.7.1.4
   ATP + D-Fructose → ADP + D-Fructose 6-phosphate + H+  (cytosol)
   Genes: WP_007825718.1 or WP_037101060.1 or WP_037103310.1

78. Trehalose-phosphatase, EC 3.1.3.12
   H2O + Alpha,alpha'-Trehalose 6-phosphate → Phosphate + Trehalose  (cytosol)
   Genes: WP_037100789.1 or WP_037100791.1

79. Alpha,alpha-trehalase, EC 3.2.1.28
   H2O + Trehalose → 2 D-Glucose  (cytosol)

80. UDPglucose 4-epimerase, EC 5.1.3.2
   UDPglucose ⇌ UDPgalactose  (cytosol)
   Genes: WP_037099615.1 or WP_037100332.1 or WP_037101243.1 or WP_037102065.1 or WP_037103852.1 or WP_037108887.1 or WP_037109512.1

81. Glucuronate isomerase (D-glucuronate), EC 5.3.1.12
   D-Glucuronate ⇌ D-Fructuronate  (cytosol)
   Genes: WP_037100364.1

82. Mannonate oxidoreductase, EC 1.1.1.57
   D-Mannonate + NAD+ ⇌ D-Fructuronate + H+ + NADH  (cytosol)
   Genes: WP_037100362.1

83. Hexokinase (D-mannose:ATP), EC 2.7.1.7
   ATP + D-Mannose → ADP + H+ + D-Mannose 6-phosphate  (cytosol)
   Genes: WP_037103310.1

84. Phosphomannomutase, EC 5.4.2.8
   D-Mannose 1-phosphate ⇌ D-Mannose 6-phosphate  (cytosol)
   Genes: WP_037096821.1

85. Hydroxypyruvate reductase (NADH), EC 1.1.1.81
   H+ + Hydroxypyruvate + NADH → (R)-Glycerate + NAD+  (cytosol)
   Genes: WP_037100437.1 or WP_037100522.1 or WP_037103894.1 or WP_037104548.1

86. Hydroxypyruvate reductase (NADPH), EC 1.1.1.81
   H+ + Hydroxypyruvate + NADPH → (R)-Glycerate + NADP+  (cytosol)
   Genes: WP_037100522.1 or WP_037104548.1

87. L-idonate 5-dehydrogenase, EC 1.1.1.366
   5-Dehydro-D-gluconate + H+ + NADH ⇌ L-Idonate + NAD+  (cytosol)
   Genes: WP_037107030.1

88. L-indonate 5-dehydrogenase (NADP), EC 1.1.1.264
   5-Dehydro-D-gluconate + H+ + NADPH → L-Idonate + NADP+  (cytosol)
   Genes: WP_037107030.1

89. Ketoinositol reductase
   Myo-Inositol + NADP+ ⇌ H+ + NADPH + 2-Inosose  (cytosol)
   Genes: WP_037095553.1 or WP_037104761.1

90. B-galactosidase, EC 3.2.1.23
   H2O + Lactose → D-Galactose + D-Glucose  (cytosol)
   Genes: WP_037109720.1

91. B-galactosidase, EC 3.2.1.23
   H2O + Lactose → D-Galactose + D-Glucose  (periplasm)

92. Malate decarboxylating oxidoreductase (decarboxylating), EC 1.1.1.83
   D-Malate + NAD+ → CO2 + NADH + Pyruvate  (cytosol)
   Genes: WP_037097013.1

93. Maltodextrin glucosidase (maltoheptaose), EC 3.2.1.20
   H2O + Maltoheptaose → D-Glucose + Maltohexaose  (cytosol)
   Genes: WP_037100154.1

94. Maltodextrin glucosidase (maltohexaose), EC 3.2.1.20
   H2O + Maltohexaose → D-Glucose + Maltopentaose  (cytosol)
   Genes: WP_037100154.1

95. Maltodextrin glucosidase (maltopentaose), EC 3.2.1.74
   H2O + Maltopentaose → D-Glucose + Maltotetraose  (cytosol)
   Genes: WP_037100154.1

96. Maltodextrin glucosidase (maltotetraose)
   H2O + Maltotetraose → D-Glucose + Maltotriose  (cytosol)
   Genes: WP_037100154.1

97. Maltodextrin glucosidase (maltotriose), EC 3.2.1.20
   H2O + Maltotriose → D-Glucose + Maltose  (cytosol)
   Genes: WP_037100154.1

98. Maltooligosyltrehalose synthase (maltotetraose)
   Maltotetraose → Maltosyltrehalose  (cytosol)
   Genes: WP_037109534.1

99. Maltooligosyltrehalose trehalohydrolase (maltosyltrehalose)
   H2O + Maltosyltrehalose → Maltose + Trehalose  (cytosol)
   Genes: WP_051942095.1

100. Maltooligosyltrehalose synthase (maltopentaose)
   Maltopentaose → Maltotriosyltrehalose  (cytosol)
   Genes: WP_037109534.1

101. Maltooligosyltrehalose trehalohydrolase (maltotriosyltrehalose)
   H2O + Maltotriosyltrehalose → Maltotriose + Trehalose  (cytosol)
   Genes: WP_051942095.1

102. Maltooligosyltrehalose synthase (maltohexaose)
   Maltohexaose → Maltotetraosyltrehalose  (cytosol)
   Genes: WP_037109534.1

103. Maltooligosyltrehalose trehalohydrolase (maltotetraosyltrehalose)
   H2O + Maltotetraosyltrehalose → Maltotetraose + Trehalose  (cytosol)
   Genes: WP_051942095.1

104. D-mannonate hydrolyase, EC 4.2.1.8
   D-Mannonate → 2-Dehydro-3-deoxy-D-gluconate + H2O  (cytosol)
   Genes: WP_037097396.1 or WP_037104336.1

105. 2-dehydro-3-deoxygluconokinase, EC 2.7.1.45
   2-Dehydro-3-deoxy-D-gluconate + ATP → 2-Dehydro-3-deoxy-D-gluconate 6-phosphate + ADP + H+  (cytosol)
   Genes: WP_007824546.1 or WP_037106116.1

106. Maltooligosyltrehalose synthase (maltoheptaose)
   Maltoheptaose → Maltopentaosyltrehalose  (cytosol)
   Genes: WP_037109534.1

107. Maltooligosyltrehalose trehalohydrolase (maltopentaosyltrehalose)
   H2O + Maltopentaosyltrehalose → Maltopentaose + Trehalose  (cytosol)
   Genes: WP_051942095.1

108. Phosphoglycolate phosphatase, EC 3.1.3.18
   2-Phosphoglycolate + H2O → Glycolate + Phosphate  (cytosol)
   Genes: WP_007823215.1 or WP_037102798.1 or WP_037105827.1 or WP_037106298.1

109. L-rhamnose isomerase, EC 5.3.1.14
   L-Rhamnose ⇌ L-Rhamnulose  (cytosol)
   Genes: WP_037097051.1

110. Rhamnulokinase, EC 2.7.1.5
   ATP + L-Rhamnulose → ADP + H+ + L-Rhamnulose 1-phosphate  (cytosol)

111. Sucrose hydrolyzing enzyme, EC 3.2.1.48
   H2O + Sucrose → D-Fructose + D-Glucose  (cytosol)
   Genes: WP_037100154.1

112. Uridine hydrolase, EC 3.2.2.3
   H2O + Uridine → D-Ribose + Uracil  (cytosol)
   Genes: WP_037099316.1 or WP_037100859.1 or WP_037107240.1

113. 4-methyl-2-oxopentaoate dehydrogenase (ferredoxin)
   4-Methyl-2-oxopentanoate + CoA + Ferredoxin (oxidized form 4:2) ⇌ CO2 + H+ + Isovaleryl-CoA + Ferredoxin (reduced form 4:2)  (cytosol)

114. Xylose isomerase, EC 5.3.1.5
   D-Xylose ⇌ D-Xylulose  (cytosol)
   Genes: WP_037103390.1

115. Xylulokinase, EC 2.7.1.17
   ATP + D-Xylulose → ADP + H+ + D-Xylulose 5-phosphate  (cytosol)
   Genes: WP_037097423.1 or WP_037098073.1 or WP_037103388.1

116. Gamma-glutamyl-gamma aminobutyric acid dehydrogenase, EC 1.2.1.-
   Gamma-glutamyl-gamma-butyraldehyde + H2O + NADP+ ⇌ Gamma-glutamyl-gamma aminobutyric acid + 2 H+ + NADPH  (cytosol)
   Genes: WP_037107290.1

117. Gamma-glutamyl-gamma-aminobutyric acid hydrolase, EC 3.5.1.94
   Gamma-glutamyl-gamma aminobutyric acid + H2O → 4-Aminobutanoate + L-Glutamate  (cytosol)
   Genes: WP_037104020.1

118. Gamma glutamyl putrescine synthase, EC 6.3.1.11
   ATP + L-Glutamate + Putrescine → ADP + Gamma-glutamyl-putrescine + H+ + Phosphate  (cytosol)
   Genes: WP_037095697.1

119. Gamma glutamyl putrescine oxidase
   Gamma-glutamyl-putrescine + H2O + O2 → Gamma-glutamyl-gamma-butyraldehyde + Hydrogen peroxide + Ammonium  (cytosol)
   Genes: WP_037109006.1